Cofactor and Prosthetic Group Biosynthesis in Celeribacter halophilus CGMCC 1 8891
Subsystem of EMBL GEMs Celeribacter halophilus CGMCC 1 8891, a genome-scale metabolic model of Celeribacter halophilus CGMCC 1 8891. It holds 127 reactions and 103 genes.
The model file names no subsystems; reactions are grouped by the subsystem or pathway that their identifiers have in BiGG, VMH, KEGG or MetaCyc, so a group may be only a fragment of its pathway.

reaction | equation | compartment | EC | gene rule | PMID
ACPS1: Acyl-carrier protein synthase | Apoprotein + CoA -> Acyl carrier protein + H+ + Adenosine 3',5'-bisphosphate | cytosol | 2.7.8.7 | acpS | -
ADCL: 4-aminobenzoate synthase | 4-amino-4-deoxychorismate -> 4-Aminobenzoate + H+ + Pyruvate | cytosol | 4.1.3.38 | mltG | -
DHPS2: Dihydropteroate synthase | 4-Aminobenzoate + 6-hydroxymethyl-dihydropterin pyrophosphate -> Dihydropteroate + Diphosphate | cytosol | 2.5.1.15 | folP | -
DHFS: Dihydrofolate synthase | ATP + Dihydropteroate + L-Glutamate -> ADP + 7,8-Dihydrofolate + H+ + Phosphate | cytosol | 6.3.2.17 | folP or LX82_RS07860 | -
DHFR: Dihydrofolate reductase | 7,8-Dihydrofolate + H+ + NADPH <-> NADP+ + 5,6,7,8-Tetrahydrofolate | cytosol | 1.5.1.3 | LX82_RS00685 | -
DXPS: 1-deoxy-D-xylulose 5-phosphate synthase | Glyceraldehyde 3-phosphate + H+ + Pyruvate -> CO2 + 1-deoxy-D-xylulose 5-phosphate | cytosol | 2.2.1.7 | dxs | -
DXPRIi: 1-deoxy-D-xylulose reductoisomerase | 1-deoxy-D-xylulose 5-phosphate + H+ + NADPH -> 2-C-methyl-D-erythritol 4-phosphate + NADP+ | cytosol | 1.1.1.267 | dxr | -
MEPCT: 2-C-methyl-D-erythritol 4-phosphate cytidylyltransferase | 2-C-methyl-D-erythritol 4-phosphate + CTP + H+ -> 4-(cytidine 5'-diphospho)-2-C-methyl-D-erythritol + Diphosphate | cytosol | 2.7.7.60 | - | -
CDPMEK: 4-(cytidine 5'-diphospho)-2-C-methyl-D-erythritol kinase | 4-(cytidine 5'-diphospho)-2-C-methyl-D-erythritol + ATP -> 2-phospho-4-(cytidine 5'-diphospho)-2-C-methyl-D-erythritol + ADP + H+ | cytosol | 2.7.1.148 | LX82_RS12595 | -
MECDPS: 2-C-methyl-D-erythritol 2,4-cyclodiphosphate synthase | 2-phospho-4-(cytidine 5'-diphospho)-2-C-methyl-D-erythritol -> 2-C-methyl-D-erythritol 2,4-cyclodiphosphate + CMP | cytosol | 4.6.1.12 | LX82_RS03230 | -
MECDPDH2: 2C-methyl-D-erythritol 2,4 cyclodiphosphate dehydratase | 2-C-methyl-D-erythritol 2,4-cyclodiphosphate + NADH -> 1-hydroxy-2-methyl-2-(E)-butenyl 4-diphosphate + H2O + NAD+ | cytosol | - | ispG or LX82_RS02910 | -
DMPPS: 1-hydroxy-2-methyl-2-(E)-butenyl 4-diphosphate reductase (dmpp) | H+ + 1-hydroxy-2-methyl-2-(E)-butenyl 4-diphosphate + NADH -> Dimethylallyl diphosphate + H2O + NAD+ | cytosol | 1.17.1.2 | ispH or rpsA | -
DMATT: Dimethylallyltranstransferase | Dimethylallyl diphosphate + Isopentenyl diphosphate -> Geranyl diphosphate + Diphosphate | cytosol | 2.5.1.1 | LX82_RS12590 or LX82_RS17020 | -
GRTT: Geranyltranstransferase | Geranyl diphosphate + Isopentenyl diphosphate -> Farnesyl diphosphate + Diphosphate | cytosol | 2.5.1.10 | LX82_RS12590 or LX82_RS17020 | -
HEMEOS: Heme O synthase | Farnesyl diphosphate + H2O + Protoheme -> Heme O + Diphosphate | cytosol | 2.5.1.- | cyoE | -
OCTDPS: Octaprenyl pyrophosphate synthase | Farnesyl diphosphate + 5 Isopentenyl diphosphate -> All-trans-Octaprenyl diphosphate + 5 Diphosphate | cytosol | 2.5.1.90 | LX82_RS12590 | -
DHNAOT: 1,4-dihydroxy-2-naphthoate octaprenyltransferase | 1,4-Dihydroxy-2-naphthoate + All-trans-Octaprenyl diphosphate -> 2-Demethylmenaquinone 8 + CO2 + H+ + Diphosphate | cytosol | - | - | -
AMMQT8_2: S-adenosylmethione:2-demethylmenaquinone methyltransferase | 2-Demethylmenaquinone 8 + S-Adenosyl-L-methionine -> S-Adenosyl-L-homocysteine + H+ + Menaquinone 8 | cytosol | - | LX82_RS17255 or ubiE | -
HBZOPT: Hydroxybenzoate octaprenyltransferase | 4-Hydroxybenzoate + All-trans-Octaprenyl diphosphate -> 3-Octaprenyl-4-hydroxybenzoate + Diphosphate | cytosol | 2.5.1.39 | ubiA | -
OPHBDC: Octaprenyl-hydroxybenzoate decarboxylase | 3-Octaprenyl-4-hydroxybenzoate + H+ -> 2-Octaprenylphenol + CO2 | cytosol | 4.1.1.98 | - | -
OPHHX: 2-Octaprenylphenol hydroxylase | 2-Octaprenylphenol + 0.5 O2 -> 2-Octaprenyl-6-hydroxyphenol | cytosol | - | ubiB | -
UDCPDPS: Undecaprenyl diphosphate synthase | Farnesyl diphosphate + 8 Isopentenyl diphosphate -> 8 Diphosphate + Undecaprenyl diphosphate | cytosol | 2.5.1, 2.5.1.31, 2.5.1. | LX82_RS09885 | -
IPDPS: 1-hydroxy-2-methyl-2-(E)-butenyl 4-diphosphate reductase (ipdp) | H+ + 1-hydroxy-2-methyl-2-(E)-butenyl 4-diphosphate + NADH -> H2O + Isopentenyl diphosphate + NAD+ | cytosol | 1.17.1.2 | ispH or rpsA | -
PDX5PS: Pyridoxine 5'-phosphate synthase | 1-deoxy-D-xylulose 5-phosphate + NAD+ + O-Phospho-4-hydroxy-L-threonine -> CO2 + H+ + 2 H2O + NADH + Pyridoxine 5'-phosphate + Phosphate | cytosol | - | pdxA and LX82_RS08190 | -
PDX5POi: Pyridoxine 5'-phosphate oxidase | O2 + Pyridoxine 5'-phosphate -> Hydrogen peroxide + Pyridoxal 5'-phosphate | cytosol | 1.4.3.5 | pdxH | -
ALATA_D2: D-alanine transaminase | D-Alanine + Pyridoxal 5'-phosphate -> Pyridoxamine 5'-phosphate + Pyruvate | cytosol | - | glyA | -
HYPOE: Hypothetical enyme | H2O + Pyridoxamine 5'-phosphate -> Phosphate + Pyridoxamine | cytosol | 3.1.3.74 | LX82_RS11740 | -
PYAM5PO: Pyridoxamine 5'-phosphate oxidase | H2O + O2 + Pyridoxamine 5'-phosphate -> Hydrogen peroxide + Ammonium + Pyridoxal 5'-phosphate | cytosol | 1.4.3.5 | pdxH | -
ALATA_L2: Alanine transaminase | L-Alanine + Pyridoxal 5'-phosphate -> Pyridoxamine 5'-phosphate + Pyruvate | cytosol | - | glyA | -
PYDXPP: Pyridoxal 5-phosphate phosphatase | H2O + Pyridoxal 5'-phosphate -> Phosphate + Pyridoxal | cytosol | 3.1.3.74 | LX82_RS11740 | -
PYDXK: Pyridoxal kinase | ATP + Pyridoxal -> ADP + H+ + Pyridoxal 5'-phosphate | cytosol | 2.7.1.35 | - | -
PDXPP: Pyridoxine 5-phosphate phosphatase | H2O + Pyridoxine 5'-phosphate -> Phosphate + Pyridoxine | cytosol | 3.1.3.74 | LX82_RS11740 | -
AMMQLT8: S-adenosylmethione:2-demthylmenaquinole methyltransferase (menaquinone 8) | 2-Demethylmenaquinol 8 + S-Adenosyl-L-methionine -> S-Adenosyl-L-homocysteine + H+ + Menaquinol 8 | cytosol | 2.1.1.163 | ubiE | -
BTS3r: Biotin synthase | Dethiobiotin + 2 Sulfur <-> Biotin + Hydrogen sulfide | cytosol | 2.8.1.6 | - | -
CPMPS: Cyclic pyranopterin monophosphate synthase | GTP + H2O -> Cyclic pyranopterin monophosphate + Diphosphate | cytosol | 4.1.99.18 | moaA and moaC | -
MPTS: Molybdopterin synthase | Cyclic pyranopterin monophosphate + Cu2+ + 2 MoaD Protein with thiocarboxylate -> 5 H+ + 2 MoaD Protein with carboxylate + Molybdopterin | cytosol | - | - | -
MPTSS: Molybdopterin synthase sulfurylase | ATP + H+ + MoaD Protein with carboxylate -> MoaD Protein with bound AMP + Diphosphate | cytosol | - | - | -
MOADSUx: MoaD sulfuration (nadh, assumed) | IscS with bound sulfur + MoaD Protein with bound AMP + NADH -> AMP + IscS sulfur acceptor protein + MoaD Protein with thiocarboxylate + NAD+ | cytosol | - | - | -
ICYSDS: ISC Cysteine desulfuration | L-Cysteine + IscS sulfur acceptor protein -> L-Alanine + IscS with bound sulfur | cytosol | - | LX82_RS03850 | -
MPTAT: Molybdopterin adenylyltransferase | ATP + H+ + Molybdopterin -> Adenylated molybdopterin + Diphosphate | cytosol | 2.7.7.75 | moaB | -
BMOCOS: Bis-molybdenum cofactor synthase | Molybdenum cofactor + Adenylated molybdopterin -> AMP + Bis-molybdenum cofactor + Cu2+ | cytosol | - | LX82_RS02295 | -
BMOGDS1: Bis-molybdopterin guanine dinucleotide synthase (single GDP) | Bis-molybdenum cofactor + GTP + H+ -> Bis-molybdopterin mono-guanine dinucleotide + Diphosphate | cytosol | - | mobA | -
BMOGDS2: Bis-molybdopterin guanine dinucleotide synthase | Bis-molybdopterin mono-guanine dinucleotide + GTP + H+ -> Bis-molybdopterin guanine dinucleotide + Diphosphate | cytosol | - | mobA | -
MOCOS: Molybdenum cofactor synthase | 2 H+ + Molybdate + Adenylated molybdopterin -> AMP + Cu2+ + H2O + Molybdenum cofactor | cytosol | - | LX82_RS02295 | -
DB4PS: 3,4-Dihydroxy-2-butanone-4-phosphate synthase | D-Ribulose 5-phosphate -> 3,4-dihydroxy-2-butanone 4-phosphate + Formate + H+ | cytosol | 4.1.99.12 | ribB or ribA | -
RBFSa: Riboflavin synthase | 4-(1-D-Ribitylamino)-5-aminouracil + 3,4-dihydroxy-2-butanone 4-phosphate -> 6,7-Dimethyl-8-(1-D-ribityl)lumazine + 2 H2O + Phosphate | cytosol | 2.5.1.78 | LX82_RS06230 | -
RBFSb: Riboflavin synthase | 2 6,7-Dimethyl-8-(1-D-ribityl)lumazine -> 4-(1-D-Ribitylamino)-5-aminouracil + Riboflavin | cytosol | 2.5.1.9 | LX82_RS06230 or LX82_RS06240 | -
RBFK: Riboflavin kinase | ATP + Riboflavin -> ADP + FMN + H+ | cytosol | 2.7.1.26 | LX82_RS12820 or LX82_RS08660 | -
FMNAT: FMN adenylyltransferase | ATP + FMN + H+ -> FAD + Diphosphate | cytosol | 2.7.7.2 | LX82_RS08660 | -
FMNRx: FMN reductase | FMN + H+ + NADH -> Reduced FMN + NAD+ | cytosol | 1.5.1.42 | LX82_RS08050 or LX82_RS16240 or LX82_RS04240 | -
FMNRx2: FMN reductase | FMN + H+ + NADPH -> Reduced FMN + NADP+ | cytosol | 1.5.1.39 | LX82_RS08050 or LX82_RS16240 | -
DXYLK: 1-Deoxy-D-xylulose kinase | ATP + 1-deoxy-D-xylulose -> ADP + 1-deoxy-D-xylulose 5-phosphate + H+ | cytosol | 2.7.1 | xylB | -
E4PD: Erythrose 4-phosphate dehydrogenase | D-Erythrose 4-phosphate + H2O + NAD+ <-> 4-Phospho-D-erythronate + 2 H+ + NADH | cytosol | 1.2.1.72 | gap | -
PERD: Erythronate 4-phosphate (4per) dehydrogenase | 4-Phospho-D-erythronate + NAD+ <-> H+ + NADH + 2-Oxo-3-hydroxy-4-phosphobutanoate | cytosol | 1.1.1.290 | serA | -
OHPBAT: O-Phospho-4-hydroxy-L-threonine:2-oxoglutarate aminotransferase | L-Glutamate + 2-Oxo-3-hydroxy-4-phosphobutanoate <-> 2-Oxoglutarate + O-Phospho-4-hydroxy-L-threonine | cytosol | 2.6.1.52 | serC | -
4HTHRS: 4-Hydroxy-L-threonine synthase | H2O + O-Phospho-4-hydroxy-L-threonine -> 4-Hydroxy-L-threonine + Phosphate | cytosol | 4.2.3.1 | thrC | -
4HTHRK: 4-Hydroxy-L-threonine kinase | 4-Hydroxy-L-threonine + ATP -> ADP + H+ + O-Phospho-4-hydroxy-L-threonine | cytosol | 2.7.1 | - | -
FADRx: FAD reductase | FAD + H+ + NADH -> FADH2 + NAD+ | cytosol | 1.5.1.45 | thiM | -
GDPDPK: GDP diphosphokinase | ATP + GDP -> AMP + H+ + Guanosine 3',5'-bis(diphosphate) | cytosol | 2.7.6.5 | LX82_RS08180 | -
PPGPPDP: Guanosine-3',5'-bis(diphosphate) 3'-diphosphatase | H2O + Guanosine 3',5'-bis(diphosphate) -> GDP + Diphosphate | cytosol | 3.1.7.2 | LX82_RS08180 | -
GLUCYS: Gamma-glutamylcysteine synthetase | ATP + L-Cysteine + L-Glutamate -> ADP + Gamma-L-Glutamyl-L-cysteine + H+ + Phosphate | cytosol | 6.3.2.2 | - | -
GTHS: Glutathione synthetase | ATP + Gamma-L-Glutamyl-L-cysteine + Glycine -> ADP + Reduced glutathione + H+ + Phosphate | cytosol | 6.3.2.3 | gshB | -
FALGTHLs: Formaldehyde glutathione ligase (spontaneous) | Formaldehyde + Reduced glutathione <-> Hydroxymethylglutathione | cytosol | 4.4.1.22 | none (spontaneous) | -
FALDH2: Formaldehyde dehydrogenase | Hydroxymethylglutathione + NAD+ <-> S-Formylglutathione + H+ + NADH | cytosol | 1.1.1, 1.1.1.284 | LX82_RS11110 | -
SFGTHi: S-Formylglutathione hydralase | S-Formylglutathione + H2O -> Formate + Reduced glutathione + H+ | cytosol | 3.1.2.12 | fghA | -
GTHOr: Glutathione oxidoreductase | Oxidized glutathione + H+ + NADPH <-> 2 Reduced glutathione + NADP+ | cytosol | 1.8.1.7 | gor | -
GTHRDHpp: Glutathione hydralase (periplasmic) | Reduced glutathione + H2O -> Cys-Gly + L-Glutamate | periplasm | 3.4.19, 3.4.19.13 | LX82_RS17600 or ggt | -
GTPCI: GTP cyclohydrolase I | GTP + H2O -> 2-Amino-4-hydroxy-6-(erythro-1,2,3-trihydroxypropyl)dihydropteridine triphosphate + Formate + H+ | cytosol | 3.5.4.16 | folE2 | -
DNTPPA: Dihydroneopterin triphosphate pyrophosphatase | 2-Amino-4-hydroxy-6-(erythro-1,2,3-trihydroxypropyl)dihydropteridine triphosphate + H2O -> Dihydroneopterin monophosphate + H+ + Diphosphate | cytosol | 3.6.1.67 | recQ or LX82_RS11215 or LX82_RS14440 or LX82_RS15105 or mutT | -
DNMPPA: Dihydroneopterin monophosphate dephosphorylase | Dihydroneopterin monophosphate + H2O -> Dihydroneopterin + Phosphate | cytosol | 3.6.1.- | recQ or LX82_RS11215 or LX82_RS14440 | -
DHNPA2r: Dihydroneopterin aldolase reversible | Dihydroneopterin <-> 6-hydroxymethyl dihydropterin + Glycolaldehyde | cytosol | 4.1.2.25 | fsa or LX82_RS01165 | -
HPPK2: 6-hydroxymethyl-dihydropterin pyrophosphokinase | 6-hydroxymethyl dihydropterin + ATP -> 6-hydroxymethyl-dihydropterin pyrophosphate + AMP + H+ | cytosol | 2.7.6.3 | folK | -
GTPCII2: GTP cyclohydrolase II (25drapp) | GTP + 3 H2O -> 2,5-Diamino-6-(ribosylamino)-4-(3H)-pyrimidinone 5'-phosphate + Formate + 2 H+ + Diphosphate | cytosol | 3.5.4.25 | ribB or ribA | -
DHPPDA2: Diaminohydroxyphosphoribosylaminopryrimidine deaminase (25drapp) | 2,5-Diamino-6-(ribosylamino)-4-(3H)-pyrimidinone 5'-phosphate + H+ + H2O -> 5-Amino-6-(5'-phosphoribosylamino)uracil + Ammonium | cytosol | 3.5.4.26 | ribD | -
APRAUR: 5-amino-6-(5-phosphoribosylamino)uracil reductase | 5-Amino-6-(5'-phosphoribosylamino)uracil + H+ + NADPH -> 5-Amino-6-(5'-phosphoribitylamino)uracil + NADP+ | cytosol | 1.1.1.193 | ribD | -
PMDPHT: Pyrimidine phosphatase | 5-Amino-6-(5'-phosphoribitylamino)uracil + H2O -> 4-(1-D-Ribitylamino)-5-aminouracil + Phosphate | cytosol | 3.1.3.- | - | -
GTPDPK: GTP diphosphokinase | ATP + GTP -> AMP + Guanosine 3'-diphosphate 5'-triphosphate + H+ | cytosol | 2.7.6.5 | LX82_RS08180 | -
GDPTPDP: Guanosine 3'-diphosphate 5'-triphosphate 3'-diphosphatase | Guanosine 3'-diphosphate 5'-triphosphate + H2O -> GTP + Diphosphate | cytosol | 3.1.7.2 | LX82_RS08180 | -
HETZK: Hydroxyethylthiazole kinase | 4-Methyl-5-(2-hydroxyethyl)-thiazole + ATP -> 4-Methyl-5-(2-phosphoethyl)-thiazole + ADP + H+ | cytosol | 2.7.1.50 | thiM | -
TMPPP: Thiamine-phosphate diphosphorylase | 2-Methyl-4-amino-5-hydroxymethylpyrimidine diphosphate + 4-Methyl-5-(2-phosphoethyl)-thiazole + H+ -> Diphosphate + Thiamin monophosphate | cytosol | 2.5.1.3 | thiE | -
TMPK: Thiamine-phosphate kinase | ATP + Thiamin monophosphate -> ADP + Thiamine diphosphate | cytosol | 2.7.4.16 | - | -
HMPK1: Hydroxymethylpyrimidine kinase (ATP) | 4-Amino-5-hydroxymethyl-2-methylpyrimidine + ATP -> 4-Amino-2-methyl-5-phosphomethylpyrimidine + ADP + H+ | cytosol | 2.7.1.49 | thiD | -
PMPK: Phosphomethylpyrimidine kinase | 4-Amino-2-methyl-5-phosphomethylpyrimidine + ATP -> 2-Methyl-4-amino-5-hydroxymethylpyrimidine diphosphate + ADP | cytosol | 2.7.4.7 | thiD | -
ICHORS: Isochorismate synthase | Chorismate <-> Isochorismate | cytosol | 5.4.4.2 | - | -
LIPOCT: Lipoyl(octanoyl) transferase | H+ + Octanoyl-ACP (n-C8:0ACP) -> Acyl carrier protein + Octanoate (protein bound) | cytosol | - | WP_066605111.1 | -
LIPOS: Lipoate synthase | [4Fe-4S] iron-sulfur cluster + 2 S-Adenosyl-L-methionine + H+ + NAD+ + Octanoate (protein bound) -> [2Fe-2S] iron-sulfur cluster + 2 5'-Deoxyadenosine + 2 Fe2+ + Lipoate (protein bound) + 2 L-Methionine + NADH | cytosol | - | lipA | -
BTS5: Biotin synthase | [2Fe-2S] iron-sulfur cluster + S-Adenosyl-L-methionine + Dethiobiotin -> [2Fe-1S] desulfurated iron-sulfur cluster + Biotin + 5'-Deoxyadenosine + H+ + L-Methionine | cytosol | - | - | -
S2FE2SR: SUF [2Fe-2S] regeneration | [2Fe-1S] desulfurated iron-sulfur cluster + ATP + H2O + SufBCD scaffold complex + SufSE with bound sulfur -> ADP + 5 H+ + Phosphate + SufBCD with bound [2Fe-2S] cluster + SufSE sulfur acceptor complex | cytosol | - | (LX82_RS11850 and LX82_RS16290 and sufB and sufC and sufD) or (LX82_RS11850 and sufB and sufC and sufD and LX82_RS03900) | -
S2FE2SS2: SUF [2Fe-2S] Synthesis II | ATP + FADH2 + 2 Fe2+ + H2O + SufBCD with bound [2Fe-2S] cluster + 2 SufSE with bound sulfur -> ADP + FAD + 7 H+ + Phosphate + SufBCD with two bound [2Fe-2S] clusters + 2 SufSE sulfur acceptor complex | cytosol | - | - | -
S4FE4SR: SUF [4Fe-4S] Reduction | FADH2 + 2 H+ + SufBCD with two bound [2Fe-2S] clusters -> FAD + SufBCD with bound [4Fe-4S] cluster | cytosol | - | sufB and sufC and sufD | -
S4FE4ST: SUF [4Fe-4S] Transfer | 4 H+ + SufBCD with bound [4Fe-4S] cluster -> [4Fe-4S] iron-sulfur cluster + SufBCD scaffold complex | cytosol | - | sufB and sufC and sufD and LX82_RS04315 | -
SCYSDS: SUF Cysteine desulfuration | L-Cysteine + SufSE sulfur acceptor complex -> L-Alanine + SufSE with bound sulfur | cytosol | - | (LX82_RS11850 and LX82_RS16290) or (LX82_RS11850 and LX82_RS03900) | -
S2FE2ST: SUF [2Fe-2S] Transfer | 4 H+ + SufBCD with bound [2Fe-2S] cluster -> [2Fe-2S] iron-sulfur cluster + SufBCD scaffold complex | cytosol | - | sufB and sufC and sufD and LX82_RS04315 | -
5DOAN: 5'-deoxyadenosine nuclosidase | 5'-Deoxyadenosine + H2O -> 5'-deoxyribose + Adenine | cytosol | - | - | -
FCLT: Ferrochelatase | Fe2+ + Protoporphyrin -> 2 H+ + Protoheme | cytosol | 4.99.1.1 | WP_066608540.1 | -
SHCHF: Sirohydrochlorin ferrochelatase | Fe2+ + Sirohydrochlorin -> 3 H+ + Siroheme | cytosol | 4.99.1.4 | cobA | -
MOHMT: 3-methyl-2-oxobutanoate hydroxymethyltransferase | 3-Methyl-2-oxobutanoate + H2O + 5,10-Methylenetetrahydrofolate -> 2-Dehydropantoate + 5,6,7,8-Tetrahydrofolate | cytosol | 2.1.2.11 | panB | -
DPR: 2-dehydropantoate 2-reductase | 2-Dehydropantoate + H+ + NADPH -> NADP+ + (R)-Pantoate | cytosol | 1.1.1.169 | ilvC | -
PANTS: Pantothenate synthase | Beta-Alanine + ATP + (R)-Pantoate -> AMP + H+ + (R)-Pantothenate + Diphosphate | cytosol | 6.3.2.1 | panC | -
PNTK: Pantothenate kinase | ATP + (R)-Pantothenate -> D-4'-Phosphopantothenate + ADP + H+ | cytosol | 2.7.1.33 | LX82_RS01435 | -
PPNCL2: Phosphopantothenate-cysteine ligase | D-4'-Phosphopantothenate + CTP + L-Cysteine -> N-((R)-4-Phosphopantothenoyl)-L-cysteine + CMP + H+ + Diphosphate | cytosol | 6.3.2.5 | coaBC | -
PPCDC: Phosphopantothenoylcysteine decarboxylase | N-((R)-4-Phosphopantothenoyl)-L-cysteine + H+ -> CO2 + Pantetheine 4'-phosphate | cytosol | 4.1.1.36 | coaBC | -
PTPATi: Pantetheine-phosphate adenylyltransferase | ATP + H+ + Pantetheine 4'-phosphate -> Dephospho-CoA + Diphosphate | cytosol | 2.7.7.3 | coaD | -
DPCOAK: Dephospho-CoA kinase | ATP + Dephospho-CoA -> ADP + CoA + H+ | cytosol | 2.7.1.24 | coaE | -
NADDP: NAD diphosphatase | H2O + NAD+ -> AMP + 2 H+ + NMN | cytosol | 3.6.1.9 | WP_066600295.1 or nudC | -
NMNAT: Nicotinamide-nucleotide adenylyltransferase | ATP + H+ + NMN -> NAD+ + Diphosphate | cytosol | 2.7.7.18 | LX82_RS16750 | -
NADK: NAD kinase | ATP + NAD+ -> ADP + H+ + NADP+ | cytosol | 2.7.1.23 | LX82_RS00895 | -
NADS1: NAD synthase (nh3) | ATP + Deamino-NAD+ + Ammonium -> AMP + H+ + NAD+ + Diphosphate | cytosol | 6.3.1.5 | LX82_RS12170 | -
NNAM: Nicotinamidase | H2O + Nicotinamide -> Nicotinate + Ammonium | cytosol | 3.5.1.19 | pncA | -
NAMNPP: Nicotinic acid mononucleotide pyrophosphorylase | ATP + H2O + Nicotinate + 5-Phospho-alpha-D-ribose 1-diphosphate -> ADP + Nicotinate D-ribonucleotide + Phosphate + Diphosphate | cytosol | 6.3.4.21 | pncB | -
RNMK: Ribosylnicotinamide kinase | ATP + N Ribosylnicotinamide C11H15N2O5 -> ADP + H+ + NMN | cytosol | 2.7.1.22 | WP_066606849.1 | -
SUCBZS: O-succinylbenzoate-CoA synthase | 2-Succinyl-6-hydroxy-2,4-cyclohexadiene-1-carboxylate -> H2O + O-Succinylbenzoate | cytosol | 4.2.1.113 | - | -
SUCBZL: O-succinylbenzoate-CoA ligase | ATP + CoA + O-Succinylbenzoate -> AMP + Diphosphate + O-Succinylbenzoyl-CoA | cytosol | 6.2.1.26 | LX82_RS07330 | -
DHNCOAS: 1,4-dihydroxy-2-napthoyl-CoA synthase | H+ + O-Succinylbenzoyl-CoA -> 1,4-dihydroxy-2-napthoyl-CoA + H2O | cytosol | - | - | -
DHNCOAT: 1,4-dihydroxy-2-napthoyl-CoA thioesterase | 1,4-dihydroxy-2-napthoyl-CoA + H2O -> CoA + 1,4-Dihydroxy-2-naphthoate + H+ | cytosol | - | ybgC | -
CPPPGO: Coproporphyrinogen oxidase (O2 required) | Coproporphyrinogen III + 2 H+ + O2 -> 2 CO2 + 2 H2O + Protoporphyrinogen IX | cytosol | 1.3.3.3 | hemW or hemF | -
PPPGO: Protoporphyrinogen oxidase (aerobic) | 1.5 O2 + Protoporphyrinogen IX -> 3 H2O + Protoporphyrin | cytosol | 1.3.3.4 | hemJ or LX82_RS05785 | -
CPPPGO2: Oxygen Independent coproporphyrinogen-III oxidase | 2 S-Adenosyl-L-methionine + Coproporphyrinogen III -> 2 CO2 + 2 5'-Deoxyadenosine + 2 L-Methionine + Protoporphyrinogen IX | cytosol | 1.3.99.22 | hemW or hemN | -
G1SAT: Glutamate-1-semialdehyde aminotransferase | L-Glutamate 1-semialdehyde <-> 5-Amino-4-oxopentanoate | cytosol | 5.4.3.8 | - | -
PPBNGS: Porphobilinogen synthase | 2 5-Amino-4-oxopentanoate -> H+ + 2 H2O + Porphobilinogen | cytosol | 4.2.1.24 | hemB | -
HMBS: Hydroxymethylbilane synthase | H2O + 4 Porphobilinogen -> Hydroxymethylbilane + 4 Ammonium | cytosol | 4.3.1.8 | hemC | -
UPP3S: Uroporphyrinogen-III synthase | Hydroxymethylbilane -> H2O + Uroporphyrinogen III | cytosol | 4.2.1.75 | cobA | -
UPP3MT: Uroporphyrinogen methyltransferase | 2 S-Adenosyl-L-methionine + Uroporphyrinogen III -> 2 S-Adenosyl-L-homocysteine + Dihydrosirohydrochlorin + H+ | cytosol | 2.1.1.107 | cobA | -
SHCHD2: Sirohydrochlorin dehydrogenase (NAD) | Dihydrosirohydrochlorin + NAD+ -> H+ + NADH + Sirohydrochlorin | cytosol | 1.3.1.76 | cobA | -
UPPDC1: Uroporphyrinogen decarboxylase (uroporphyrinogen III) | 4 H+ + Uroporphyrinogen III -> 4 CO2 + Coproporphyrinogen III | cytosol | 4.1.1.37 | hemE | -
GLUTRR: Glutamyl-tRNA reductase | L-Glutamyl-tRNA(Glu) + H+ + NADPH -> L-Glutamate 1-semialdehyde + NADP+ + TRNA (Glu) | cytosol | 1.2.1.70 | - | -
GLUTRS: Glutamyl-tRNA synthetase | ATP + L-Glutamate + TRNA (Glu) -> AMP + L-Glutamyl-tRNA(Glu) + Diphosphate | cytosol | 6.1.1.24 | gltX or gltX | -

Genes: thrC, acpS, mltG, glyA, ubiE, LX82_RS17255, ribD, LX82_RS02295, mobA, LX82_RS12595, moaA, moaC, hemW, hemF, hemN, ribB, ribA, LX82_RS00685, folP, LX82_RS07860, ybgC, fsa, LX82_RS01165, LX82_RS12590, LX82_RS17020, ispH, rpsA, recQ, LX82_RS11215, LX82_RS14440, LX82_RS15105, mutT, coaE, ilvC, dxr, dxs, xylB, gap, thiM, LX82_RS11110, WP_066608540.1, LX82_RS08660, LX82_RS08050, LX82_RS16240, LX82_RS04240, LX82_RS08180, gltX, gor, LX82_RS17600, ggt, gshB, folE2, ubiA, cyoE, hemC, thiD, folK, LX82_RS11740, LX82_RS03850, WP_066605111.1, lipA, ispG, LX82_RS02910, LX82_RS03230, panB, moaB, WP_066600295.1, nudC, LX82_RS00895, LX82_RS12170, pncB, LX82_RS16750, pncA, serC, ubiB, panC, pdxH, pdxA, LX82_RS08190, serA, LX82_RS01435, hemB, coaBC, hemJ, LX82_RS05785, coaD, LX82_RS12820, LX82_RS06230, LX82_RS06240, WP_066606849.1, LX82_RS11850, LX82_RS16290, sufB, sufC, sufD, LX82_RS03900, LX82_RS04315, fghA, cobA, LX82_RS07330, thiE, LX82_RS09885, hemE